Fructose and mannose metabolism in Gardnerella sp. DNF01162
Subsystem of 1973155.3 (emmamglass/bacterialvaginosis_interactions), a genome-scale metabolic model of Gardnerella sp. DNF01162. It holds 4 reactions and 4 genes.
The model file names no subsystems; reactions are grouped by the subsystem or pathway that their identifiers have in BiGG, VMH, KEGG or MetaCyc, so a group may be only a fragment of its pathway.
The model names genes by KEGG entries, such as gva:HMPREF0424_0462. These are probably homologs, not this organism's own genes.

1. ATP:D-fructose 6-phosphotransferase (rxn32658_c), EC 2.7.1.1, 2.7.1.4
   ATP + D-Fructose <-> ADP + H+ + 6-O-phosphonato-beta-D-fructofuranose  (cytosol)
   Genes: gva:HMPREF0424_0462

2. D-Mannose 6-phosphate 1,6-phosphomutase (rxn32754_c), EC 5.4.2.8
   D-Mannose1-phosphate <-> D-mannose-6-phosphate  (cytosol)
   Genes: fsl:EJO69_03760

3. Protein-N(pai)-phosphohistidine:sugar N(pai)-phosphotransferase (rxn06224_c), EC 2.7.1.69
   D-Mannitol + Protein N-pros-phosphohistidine <-> 1-O-phosphonato-D-mannitol + Protein histidine  (cytosol)
   Genes: dat:HRM2_08670

4. D-Fructose 1-phosphate D-glyceraldehyde-3-phosphate-lyase (rxn38459_c), EC 4.1.2.13
   D-fructose-1-phosphate <-> D-Glyceraldehyde + Glycerone-phosphate  (cytosol)
   Genes: gva:HMPREF0424_0114